Pentose phosphate pathway - Terrisporobacter glycolicus
KEGG pathway tgc00030
Organism: Terrisporobacter glycolicus (Prokaryotes > Bacteria > Clostridia > Terrisporobacter)
Projected from a reference pathway through KEGG orthologs, so not all of it need apply to this organism.
Only part of this genome's gene assignments is listed here.
Class: Metabolism > Carbohydrate metabolism

Pentose phosphate pathway, non-oxidative phase, fructose-6P => ribose-5P (module M00007, complete in this genome):
Step 1: D-Fructose 6-phosphate + D-Glyceraldehyde 3-phosphate <=> D-Erythrose 4-phosphate + D-Xylulose 5-phosphate (R01067, EC 2.2.1.1). Catalysed by transketolase: L0P85_00440, L0P85_00445, L0P85_18150, L0P85_18155.
Step 2: D-Erythrose 4-phosphate + D-Fructose 6-phosphate <=> Sedoheptulose 7-phosphate + D-Glyceraldehyde 3-phosphate. Sedoheptulose 7-phosphate + D-Glyceraldehyde 3-phosphate <=> D-Erythrose 4-phosphate + D-Fructose 6-phosphate (R08575, EC 2.2.1.2). Catalysed by transaldolase: fsa (L0P85_06730), fsa (L0P85_18145).
Step 3: Sedoheptulose 7-phosphate + D-Glyceraldehyde 3-phosphate <=> D-Ribose 5-phosphate + D-Xylulose 5-phosphate (R01641, EC 2.2.1.1). Catalysed by transketolase: L0P85_00440, L0P85_00445, L0P85_18150, L0P85_18155.
Step 4: D-Xylulose 5-phosphate <=> D-Ribulose 5-phosphate. D-Ribulose 5-phosphate <=> D-Xylulose 5-phosphate (R01529, EC 5.1.3.1). Catalysed by ribulose-phosphate 3-epimerase: rpe (L0P85_13295).
Step 5: D-Ribulose 5-phosphate <=> D-Ribose 5-phosphate. D-Ribose 5-phosphate <=> D-Ribulose 5-phosphate (R01056, EC 5.3.1.6). Catalysed by ribose 5-phosphate isomerase B: rpiB (L0P85_00360).

Pentose phosphate pathway (Pentose phosphate cycle) (module M00004, partly present):
Step 1: beta-D-Glucose 6-phosphate => D-Glucono-1,5-lactone 6-phosphate. Reaction R02736 or R10907.
Step 2: D-Glucono-1,5-lactone 6-phosphate => 6-Phospho-D-gluconate. Reaction R02035.
Step 3: 6-Phospho-D-gluconate => D-Ribulose 5-phosphate. Reaction R01528 or R10221.
Step 4: D-Ribulose 5-phosphate <=> D-Xylulose 5-phosphate. Reaction R01529 (rpe), as in step 4 of module M00007.
Step 5: From the product of step 3: D-Ribulose 5-phosphate <=> D-Ribose 5-phosphate. Reaction R01056 (rpiB), as in step 5 of module M00007.
Step 6: D-Ribose 5-phosphate + D-Xylulose 5-phosphate <=> Sedoheptulose 7-phosphate + D-Glyceraldehyde 3-phosphate. Reaction R01641 (L0P85_00440, L0P85_00445, L0P85_18150, L0P85_18155), as in step 3 of module M00007.
Step 7: Sedoheptulose 7-phosphate + D-Glyceraldehyde 3-phosphate <=> D-Erythrose 4-phosphate + D-Fructose 6-phosphate. Reaction R08575 (fsa), as in step 2 of module M00007.
Step 8: D-Erythrose 4-phosphate + D-Xylulose 5-phosphate <=> D-Fructose 6-phosphate + D-Glyceraldehyde 3-phosphate. Reaction R01067 (L0P85_00440, L0P85_00445, L0P85_18150, L0P85_18155), as in step 1 of module M00007.
Step 9: D-Fructose 6-phosphate <=> alpha-D-Glucose 6-phosphate. alpha-D-Glucose 6-phosphate <=> D-Fructose 6-phosphate (R13199, EC 5.3.1.9). Catalysed by glucose-6-phosphate isomerase: L0P85_00885.
Step 10: alpha-D-Glucose 6-phosphate <=> beta-D-Glucose 6-phosphate (R02739, EC 5.3.1.9). Catalysed by glucose-6-phosphate isomerase: L0P85_00885.

Formaldehyde assimilation, ribulose monophosphate pathway (module M00345, partly present):
Step 1: D-Ribulose 5-phosphate + Formaldehyde <=> D-arabino-Hex-3-ulose 6-phosphate. Reaction R05338.
Step 2: D-arabino-Hex-3-ulose 6-phosphate <=> D-Fructose 6-phosphate. Reaction R05339.
Step 3: D-Fructose 6-phosphate => D-Fructose 1,6-bisphosphate. ATP + D-Fructose 6-phosphate <=> ADP + D-Fructose 1,6-bisphosphate (R00756, EC 2.7.1.11). Catalysed by 6-phosphofructokinase 1: pfkA (L0P85_00670).
Step 4: D-Fructose 1,6-bisphosphate <=> D-Glyceraldehyde 3-phosphate. D-Fructose 1,6-bisphosphate <=> Glycerone phosphate + D-Glyceraldehyde 3-phosphate (R01068, EC 4.1.2.13). Catalysed by fructose-bisphosphate aldolase, class II: fba (L0P85_17210).

Further reactions:
  D-Ribose 5-phosphate <=> 5-Phospho-alpha-D-ribose 1-diphosphate. ATP + D-Ribose 5-phosphate <=> AMP + 5-Phospho-alpha-D-ribose 1-diphosphate (R01049, EC 2.7.6.1). Catalysed by ribose-phosphate pyrophosphokinase: L0P85_00220.
  D-Glyceraldehyde => D-Glycerate. D-Glyceraldehyde + H2O + Oxidized ferredoxin <=> D-Glycerate + H+ + Reduced ferredoxin (R08571, EC 1.2.7.5). Catalysed by aldehyde:ferredoxin oxidoreductase: L0P85_15445.
  D-Fructose 1,6-bisphosphate => D-Fructose 6-phosphate. D-Fructose 1,6-bisphosphate + H2O <=> D-Fructose 6-phosphate + Orthophosphate (R00762, EC 3.1.3.11). Catalysed by fructose-1,6-bisphosphatase II: glpX (L0P85_00315); fructose-1,6-bisphosphatase III: L0P85_04455.
  alpha-D-Glucose 6-phosphate <=> beta-D-Fructose 6-phosphate (R02740, EC 5.3.1.9). Catalysed by glucose-6-phosphate isomerase: L0P85_00885.
  D-Ribose <=> D-Ribose 5-phosphate. ATP + D-Ribose <=> ADP + D-Ribose 5-phosphate (R01051, EC 2.7.1.15). Catalysed by ribokinase: rbsK (L0P85_13925).
  alpha-D-Ribose 1-phosphate <=> D-Ribose 5-phosphate (R01057, EC 5.4.2.2, 5.4.2.7). Catalysed by phosphoglucomutase: L0P85_07490; phosphopentomutase: L0P85_13055.
  2-Deoxy-D-ribose 1-phosphate <=> 2-Deoxy-D-ribose 5-phosphate (R02749, EC 5.4.2.7). Catalysed by phosphopentomutase: L0P85_13055.
  2-Deoxy-D-ribose 5-phosphate <=> D-Glyceraldehyde 3-phosphate. 2-Deoxy-D-ribose 5-phosphate <=> D-Glyceraldehyde 3-phosphate + Acetaldehyde (R01066, EC 4.1.2.4). Catalysed by deoxyribose-phosphate aldolase: deoC (L0P85_04395), deoC (L0P85_05005).
  Deoxyribose <=> 2-Deoxy-D-ribose 5-phosphate. 2-Deoxy-D-ribose 5-phosphate + ADP <=> Deoxyribose + ATP (R02750, EC 2.7.1.15). Catalysed by ribokinase: rbsK.

Modules complete in this genome:
  PRPP biosynthesis, ribose-5P => PRPP (M00005)
  Pentose phosphate pathway, non-oxidative phase, fructose-6P => ribose-5P (M00007)
